A KEGG organism pathway
Organism: Salinicola sp. JS01 (Prokaryotes > Bacteria > other Gammaproteobacteria > Salinicola)
The steps and any description are KEGG's general ones. This genome's genes are matched to them by orthology.

[Interactions and regulation (reference wiring, genes placed by orthology)]
  lpxA activates KDO2-lipid A.

[Genes]
  lpxA (QO259_14425): acyl-ACP--UDP-N-acetylglucosamine O-acyltransferase [K00677; EC 2.3.1.129]
  QO259_11800: N-acetylmuramoyl-L-alanine amidase [K01448; EC 3.5.1.28]
  QO259_16240: N-acetylmuramoyl-L-alanine amidase [K01448; EC 3.5.1.28]
  QO259_19830: thiol:disulfide interchange protein DsbA/DsbL [K03673; EC 1.8.4.15]
  QO259_15520: peptidylprolyl isomerase [K03767; EC 5.2.1.8]
  QO259_07650: DegQ family serine endoprotease [K04771; EC 3.4.21.107]

This pathway is Cationic antimicrobial peptide (CAMP) resistance - Salinicola sp. JS01.
KEGG pathway sajs01503
Class: Human Diseases > Drug resistance: antimicrobial
